RNA polymerase in Methanopyrus kandleri AV19

Genome GCF_000007185.1 (Euryarchaeota); 9 of 16 orthologous groups present.

- RpoA, DNA-directed RNA polymerase, alpha subunit/40 kD subunit (COG0202): MK_RS07870 (WP_158295995.1, 272 aa)
- RpoB, DNA-directed RNA polymerase, beta subunit/140 kD subunit (COG0085): MK_RS03655 (WP_148679578.1, 651 aa), MK_RS03660 (WP_148679579.1, 532 aa)
- RpoC, DNA-directed RNA polymerase, beta' subunit/160 kD subunit (COG0086): MK_RS03645 (WP_011019054.1, 429 aa), MK_RS03650 (WP_148679935.1, 950 aa)
- RpoF, DNA-directed RNA polymerase, subunit F (COG1460): MK_RS08850 (WP_011020027.1, 129 aa)
- RpoZ, DNA-directed RNA polymerase, subunit K/omega (COG1758): MK_RS08430 (WP_011019948.1, 56 aa)
- RPB5, DNA-directed RNA polymerase, subunit H, RpoH/RPB5 (COG2012): MK_RS09275 (WP_011019058.1, 92 aa)
- RPB7, DNA-directed RNA polymerase, subunit E'/Rpb7 (COG1095): MK_RS07755 (WP_011019819.1, 183 aa)
- RPB11, DNA-directed RNA polymerase, subunit L/RPAC2 (COG1761): MK_RS00335 (WP_011018430.1, 112 aa)
- RPC10, DNA-directed RNA polymerase, subunit RPC12/RpoP, contains C4-type Zn-finger (COG1996): MK_RS02035 (WP_011018748.1, 51 aa)
Not found in this genome: RpoD (COG0568), RpoE (COG1595), RpoE (COG3343), RpoEps (COG5503), RpoN (COG1508), FliA (COG1191), RPB9 (COG1594)
